Organism: Lotus japonicus
Source: MapMan bin assignment (PLAZA 5.0)

Genes assigned to this bin (1):
- Lj4g0017402

MapMan bin: DNA damage response > nucleotide excision repair (NER) > multi-functional TFIIh complex > core module > subunit TFB2
Identifier: 14.6.3.2.5
Parent bin: DNA damage response > nucleotide excision repair (NER) > multi-functional TFIIh complex > core module
